Siroheme biosynthesis in Arthrobacter pigmenti

Class: Porphyrin-containing compound metabolism. Proteins placed by automatic annotation (unreviewed entries).

Sub-pathway: sirohydrochlorin from precorrin-2
Step 1 of 1: precorrin-2 dehydrogenase (EC 1.3.1.76). Genes: BJ994_002381 (A0A846RUJ0)
  precorrin-2 + NAD(+) = sirohydrochlorin + NADH + 2 H(+) [RHEA:15613]
